# Benzoate degradation - Halorarum salinum
KEGG pathway halu00362
Organism: Halorarum salinum (Prokaryotes > Archaea > Methanobacteriota > Halorarum)
The steps and any description are KEGG's general ones. This genome's genes are matched to them by orthology.
Only part of this genome's gene assignments is listed here.
Class: Metabolism > Xenobiotics biodegradation and metabolism

Reactions:
- 3-Oxoadipyl-CoA => Succinyl-CoA + Acetyl-CoA. Succinyl-CoA + Acetyl-CoA <=> CoA + 3-Oxoadipyl-CoA (R00829, EC 2.3.1.16). Catalysed by acetyl-CoA acyltransferase: HUG12_05785.
- Parapyruvate => Pyruvate. Parapyruvate <=> 2 Pyruvate (R00008, EC 4.1.3.17). Catalysed by 4-hydroxy-4-methyl-2-oxoglutarate aldolase: HUG12_04615.
- 3-Oxopimeloyl-CoA => Glutaryl-CoA. 3-Oxopimeloyl-CoA + CoA <=> Glutaryl-CoA + Acetyl-CoA (R05586, EC 2.3.1.16). Catalysed by acetyl-CoA acyltransferase: HUG12_05785.
- Glutaryl-CoA => Crotonoyl-CoA. Glutaryl-CoA + Electron-transferring flavoprotein <=> Crotonoyl-CoA + Reduced electron-transferring flavoprotein + CO2 (R02488, EC 1.3.8.6). Catalysed by glutaryl-CoA dehydrogenase: HUG12_02260.
- (S)-3-Hydroxybutanoyl-CoA => Acetoacetyl-CoA. (S)-3-Hydroxybutanoyl-CoA + NADP+ <=> Acetoacetyl-CoA + NADPH + H+ (R01976, EC 1.1.1.157). Catalysed by 3-hydroxybutyryl-CoA dehydrogenase: HUG12_08330, HUG12_08725, HUG12_20220.
- Acetoacetyl-CoA => Acetyl-CoA. 2 Acetyl-CoA <=> CoA + Acetoacetyl-CoA (R00238, EC 2.3.1.16, 2.3.1.9). Catalysed by acetyl-CoA C-acetyltransferase: HUG12_13440, HUG12_17630, HUG12_19855, HUG12_20205; acetyl-CoA acyltransferase: HUG12_05785.
- 4-Carboxy-4-hydroxy-2-oxoadipate <=> Oxaloacetate + Pyruvate (R00350, EC 4.1.3.17). Catalysed by 4-hydroxy-4-methyl-2-oxoglutarate aldolase: HUG12_04615.
